Organism: Mus musculus (translated from human by orthology)
Evidence: text mining, prediction, high-throughput screens or automatic expansion of pathway diagrams; not curated as such by hand

Text-mined or predicted regulation:
1. Tp53 (Cellular tumor antigen p53) induces transcription of [this gene product] [ExTRI, PAZAR, DoRothEA confidence D; PMID 18499678, 21394211]
2. E2f1 (Transcription factor E2F1) regulates transcription of [this gene product] [PAZAR, DoRothEA confidence D; PMID 21310950]
3. Esr1 (Estrogen receptor) induces transcription of [this gene product] [ExTRI, PAZAR, DoRothEA confidence D; PMID 17456793]
4. Rela (Transcription factor p65) induces transcription of [this gene product] [ExTRI; PMID 24140127]
5. Transcription factors without a cited paper, each regulates transcription of [this gene product]: Adnp [ReMap, DoRothEA confidence D]; Ctcf, Egr1, Foxa1, Gata3, Stat1 [PAZAR, DoRothEA confidence D]; Tfap2c [HOCOMOCO, JASPAR, PAZAR, DoRothEA confidence C]

Target: Padi4
Identifier: Q9Z183
Protein name: Protein-arginine deiminase type-4